Organism: Tautonia plasticadhaerens. Proteins placed by automatic annotation (unreviewed entries).

Sub-pathway: GMP from XMP (L-Gln route)
Step 1 of 1: GMP synthase (glutamine-hydrolyzing) (EC 6.3.5.2). Genes: guaA (ElP_45580, A0A518H6Y2)
  XMP + L-glutamine + ATP + H2O = GMP + L-glutamate + AMP + diphosphate + 2 H(+) [RHEA:11680]

Pathway: GMP biosynthesis (purine metabolism) in Tautonia plasticadhaerens.
